Organism: Zostera marina
Source: MapMan bin assignment (PLAZA 5.0)

Genes assigned to this bin (2):
- Zosma04g26130
- Zosma04g16200

MapMan bin: Protein biosynthesis > ribosome biogenesis > large ribosomal subunit (LSU) > LSU proteome > component RPL9
Identifier: 17.1.2.1.8
Parent bin: Protein biosynthesis > ribosome biogenesis > large ribosomal subunit (LSU) > LSU proteome
